One subsystem of EMBL GEMs Thioalkalivibrio paradoxus ARh 1, a genome-scale metabolic model of Thioalkalivibrio paradoxus ARh 1: 130 reactions and 21 genes.
The model file names no subsystems; reactions are grouped by the subsystem or pathway that their identifiers have in BiGG, VMH, KEGG or MetaCyc, so a group may be only a fragment of its pathway.

- Dodecanoyl-ACP (n-C12:0ACP) + H+ + Phosphate => Acyl carrier protein + Dodecanoly-phosphate (n-C12:0) in the cytosol. Acyl-(acyl carrier protein):phosphate acyltransferase (C12:0), encoded by WP_006747710.1 or (WP_006747506.1 and WP_006747710.1).
- Dodecanoly-phosphate (n-C12:0) + Glycerol 3-phosphate => 1-dodecanoyl-sn-glycerol 3-phosphate + H+ + Phosphate in the cytosol. Acyl-phosphate:glycerol-3-phosphate acyltransferase (C12:0), encoded by WP_006746784.1.
- 1-dodecanoyl-sn-glycerol 3-phosphate + Dodecanoyl-ACP (n-C12:0ACP) => Acyl carrier protein + 1,2-didodecanoyl-sn-glycerol 3-phosphate in the cytosol. 1-tetradecanoyl-sn-glycerol 3-phosphate O-acyltransferase (n-C12:0) (EC 2.3.1.51), encoded by WP_006746344.1 or WP_006748042.1.
- CTP + H+ + 1,2-didodecanoyl-sn-glycerol 3-phosphate => CDP-1,2-didodecanoylglycerol + Diphosphate in the cytosol. CDP-diacylglycerol synthetase (n-C12:0) (EC 2.7.7.41), encoded by WP_006748224.1.
- CDP-1,2-didodecanoylglycerol + Glycerol 3-phosphate => CMP + H+ + Phosphatidylglycerophosphate (didodecanoyl, n-C12:0) in the cytosol. Phosphatidylglycerol synthase (n-C12:0) (EC 2.7.8.5), encoded by WP_006746039.1 or WP_006747705.1.
- H2O + Phosphatidylglycerophosphate (didodecanoyl, n-C12:0) => Phosphatidylglycerol (didodecanoyl, n-C12:0) + Phosphate in the cytosol. Phosphatidylglycerol phosphate phosphatase (n-C14:0) (EC 3.1.3.27), encoded by WP_006747986.1.
- CDP-1,2-didodecanoylglycerol + L-Serine => CMP + H+ + Phosphatidylserine (didodecanoyl, n-C12:0) in the cytosol. Phosphatidylserine syntase (n-C12:0) (EC 2.7.8.8), encoded by WP_006745871.1.
- H+ + Phosphatidylserine (didodecanoyl, n-C12:0) => CO2 + Phosphatidylethanolamine (didodecanoyl, n-C12:0) in the cytosol. Phosphatidylserine decarboxylase (n-C12:0) (EC 4.1.1.65), encoded by WP_006745872.1 or WP_006748508.1.
- Dodecanoly-phosphate (n-C12:0) + H2O => Dodecanoate (n-C12:0) + 2 H+ + Phosphate in the cytosol. Acylphosphatase (C12:0), encoded by WP_006746034.1.
- H+ + Myristoyl-ACP (n-C14:0ACP) + Phosphate => Acyl carrier protein + Tetradecanoyl-phosphate (n-C14:0) in the cytosol. Acyl-(acyl carrier protein):phosphate acyltransferase (C14:0), encoded by WP_006747710.1 or (WP_006747506.1 and WP_006747710.1).
- Glycerol 3-phosphate + Tetradecanoyl-phosphate (n-C14:0) => 1-tetradecanoyl-sn-glycerol 3-phosphate + H+ + Phosphate in the cytosol. Acyl-phosphate:glycerol-3-phosphate acyltransferase (C14:0), encoded by WP_006746784.1.
- 1-tetradecanoyl-sn-glycerol 3-phosphate + Myristoyl-ACP (n-C14:0ACP) => Acyl carrier protein + 1,2-ditetradecanoyl-sn-glycerol 3-phosphate in the cytosol. 1-tetradecanoyl-sn-glycerol 3-phosphate O-acyltransferase (n-C14:0) (EC 2.3.1.51), encoded by WP_006746344.1 or WP_006748042.1.
- CTP + H+ + 1,2-ditetradecanoyl-sn-glycerol 3-phosphate => CDP-1,2-ditetradecanoylglycerol + Diphosphate in the cytosol. CDP-diacylglycerol synthetase (n-C14:0) (EC 2.7.7.41), encoded by WP_006748224.1.
- CDP-1,2-ditetradecanoylglycerol + Glycerol 3-phosphate => CMP + H+ + Phosphatidylglycerophosphate (ditetradecanoyl, n-C14:0) in the cytosol. Phosphatidylglycerol synthase (n-C14:0), encoded by WP_006746039.1 or WP_006747705.1.
- H2O + Tetradecanoyl-phosphate (n-C14:0) => 2 H+ + Phosphate + Tetradecanoate (n-C14:0) in the cytosol. Acylphosphatase (C14:0), encoded by WP_006746034.1.
- 2-Acyl-sn-glycero-3-phosphoethanolamine (n-C14:0) + ATP + Tetradecanoate (n-C14:0) => AMP + Phosphatidylethanolamine (ditetradecanoyl, n-C14:0) + Diphosphate in the cytosol. 2-acyl-glycerophospho-ethanolamine acyltransferase (n-C14:0), encoded by WP_006748051.1.
- 2-Acyl-sn-glycero-3-phosphoglycerol (n-C14:0) + ATP + Tetradecanoate (n-C14:0) => AMP + Phosphatidylglycerol (ditetradecanoyl, n-C14:0) + Diphosphate in the cytosol. 2-acyl-glycerophospho-glycerol acyltransferase (n-C14:0), encoded by WP_006748051.1.
- H+ + Phosphate + Cis-tetradec-7-enoyl-[acyl-carrier protein] (n-C14:1) => Acyl carrier protein + Tetradecanoyl-phosphate (n-C14:1) in the cytosol. Acyl-(acyl carrier protein):phosphate acyltransferase (C14:1), encoded by WP_006747710.1 or (WP_006747506.1 and WP_006747710.1).
- Glycerol 3-phosphate + Tetradecanoyl-phosphate (n-C14:1) => 1-tetradec-7-enoyl-sn-glycerol 3-phosphate + H+ + Phosphate in the cytosol. Acyl-phosphate:glycerol-3-phosphate acyltransferase (C14:1), encoded by WP_006746784.1.
- 1-tetradec-7-enoyl-sn-glycerol 3-phosphate + Cis-tetradec-7-enoyl-[acyl-carrier protein] (n-C14:1) => Acyl carrier protein + 1,2-ditetradec-7-enoyl-sn-glycerol 3-phosphate in the cytosol. 1-tetradec-7-enoyl-sn-glycerol 3-phosphate O-acyltransferase (n-C14:1) (EC 2.3.1.51), encoded by WP_006746344.1.
- CTP + H+ + 1,2-ditetradec-7-enoyl-sn-glycerol 3-phosphate => CDP-1,2-ditetradec-7-enoylglycerol + Diphosphate in the cytosol. CDP-diacylglycerol synthetase (n-C14:1) (EC 2.7.7.41), encoded by WP_006748224.1.
- CDP-1,2-ditetradec-7-enoylglycerol + Glycerol 3-phosphate => CMP + H+ + Phosphatidylglycerophosphate (ditetradec-7-enoyl, n-C14:1) in the cytosol. Phosphatidylglycerol synthase (n-C14:1), encoded by WP_006746039.1 or WP_006747705.1.
- CDP-1,2-ditetradec-7-enoylglycerol + L-Serine => CMP + H+ + Phosphatidylserine (ditetradec-7-enoyl, n-C14:1) in the cytosol. Phosphatidylserine syntase (n-C14:1), no gene assigned.
- H+ + Phosphatidylserine (ditetradec-7-enoyl, n-C14:1) => CO2 + Phosphatidylethanolamine (ditetradec-7-enoyl, n-C14:1) in the cytosol. Phosphatidylserine decarboxylase (n-C14:1), encoded by WP_006745872.1 or WP_006748508.1.
- H2O + 1,2-ditetradec-7-enoyl-sn-glycerol 3-phosphate => 1,2-Diacyl-sn-glycerol (ditetradec-7-enoyl, n-C14:1) + Phosphate in the cytosol. Phosphatidate phosphatase (n-C14:1), no gene assigned.
- 1,2-Diacyl-sn-glycerol (ditetradec-7-enoyl, n-C14:1) + ATP => ADP + H+ + 1,2-ditetradec-7-enoyl-sn-glycerol 3-phosphate in the cytosol. Diacylglycerol kinase (n-C14:1), encoded by WP_006748031.1.
- H2O + Tetradecanoyl-phosphate (n-C14:1) => 2 H+ + Phosphate + Tetradecenoate (n-C14:1) in the cytosol. Acylphosphatase (C14:1), encoded by WP_006746034.1.
- 2-Acyl-sn-glycero-3-phosphoglycerol (n-C14:1) + ATP + Tetradecenoate (n-C14:1) => AMP + Phosphatidylglycerol (ditetradec-7-enoyl, n-C14:1) + Diphosphate in the cytosol. 2-acyl-glycerophospho-glycerol acyltransferase (n-C14:1), encoded by WP_006748051.1.
- H+ + Palmitoyl-ACP (n-C16:0ACP) + Phosphate => Acyl carrier protein + Hexadecanoyl-phosphate (n-C16:0) in the cytosol. Acyl-(acyl carrier protein):phosphate acyltransferase (C16:0), encoded by WP_006747710.1 or (WP_006747506.1 and WP_006747710.1).
- Glycerol 3-phosphate + Hexadecanoyl-phosphate (n-C16:0) => 1-hexadecanoyl-sn-glycerol 3-phosphate + H+ + Phosphate in the cytosol. Acyl-phosphate:glycerol-3-phosphate acyltransferase (C16:0), encoded by WP_006746784.1.
- 1-hexadecanoyl-sn-glycerol 3-phosphate + Palmitoyl-ACP (n-C16:0ACP) => Acyl carrier protein + 1,2-dihexadecanoyl-sn-glycerol 3-phosphate in the cytosol. 1-hexadecanoyl-sn-glycerol 3-phosphate O-acyltransferase (n-C16:0) (EC 2.3.1.51), encoded by WP_006746344.1 or WP_006748042.1.
- CTP + H+ + 1,2-dihexadecanoyl-sn-glycerol 3-phosphate => CDP-1,2-dihexadecanoylglycerol + Diphosphate in the cytosol. CDP-diacylglycerol synthetase (n-C16:0) (EC 2.7.7.41), encoded by WP_006748224.1.
- CDP-1,2-dihexadecanoylglycerol + Myo-Inositol => CMP + H+ + Phosphatidyl 1D myo inositol in the cytosol. CDPPT160, no gene assigned.
- CDP-1,2-dihexadecanoylglycerol + Glycerol 3-phosphate => CMP + H+ + Phosphatidylglycerophosphate (dihexadecanoyl, n-C16:0) in the cytosol. Phosphatidylglycerol synthase (n-C16:0) (EC 2.7.8.5), encoded by WP_006746039.1 or WP_006747705.1.
- H2O + Phosphatidylglycerophosphate (dihexadecanoyl, n-C16:0) => Phosphatidylglycerol (dihexadecanoyl, n-C16:0) + Phosphate in the cytosol. Phosphatidylglycerol phosphate phosphatase (n-C16:0) (EC 3.1.3.27), encoded by WP_006747986.1.
- CDP-1,2-dihexadecanoylglycerol + L-Serine => CMP + H+ + Phosphatidylserine (dihexadecanoyl, n-C16:0) in the cytosol. Phosphatidylserine syntase (n-C16:0) (EC 2.7.8.8), encoded by WP_006745871.1.
- H+ + Phosphatidylserine (dihexadecanoyl, n-C16:0) => CO2 + Phosphatidylethanolamine (dihexadecanoyl, n-C16:0) in the cytosol. Phosphatidylserine decarboxylase (n-C16:0) (EC 4.1.1.65), encoded by WP_006745872.1 or WP_006748508.1.
- H2O + Hexadecanoyl-phosphate (n-C16:0) => 2 H+ + Hexadecanoate (n-C16:0) + Phosphate in the cytosol. Acylphosphatase (C16:0), encoded by WP_006746034.1.
- 2-Acyl-sn-glycero-3-phosphoethanolamine (n-C16:0) + ATP + Hexadecanoate (n-C16:0) => AMP + Phosphatidylethanolamine (dihexadecanoyl, n-C16:0) + Diphosphate in the cytosol. 2-acyl-glycerophospho-ethanolamine acyltransferase (n-C16:0) (EC 2.3.1.40), encoded by WP_006748051.1.
- H+ + Cis-hexadec-9-enoyl-[acyl-carrier protein] (n-C16:1) + Phosphate => Acyl carrier protein + Hexadecanoyl-phosphate (n-C16:1) in the cytosol. Acyl-(acyl carrier protein):phosphate acyltransferase (C16:1), encoded by WP_006747710.1 or (WP_006747506.1 and WP_006747710.1).
- Glycerol 3-phosphate + Hexadecanoyl-phosphate (n-C16:1) => 1-hexadec-9-enoyl-sn-glycerol 3-phosphate + H+ + Phosphate in the cytosol. Acyl-phosphate:glycerol-3-phosphate acyltransferase (C16:1), encoded by WP_006746784.1.
- 1-hexadec-9-enoyl-sn-glycerol 3-phosphate + Cis-hexadec-9-enoyl-[acyl-carrier protein] (n-C16:1) => Acyl carrier protein + 1,2-dihexadec-9-enoyl-sn-glycerol 3-phosphate in the cytosol. 1-hexadec-7-enoyl-sn-glycerol 3-phosphate O-acyltransferase (n-C16:1) (EC 2.3.1.51), encoded by WP_006746344.1 or WP_006748042.1.
- CTP + H+ + 1,2-dihexadec-9-enoyl-sn-glycerol 3-phosphate => CDP-1,2-dihexadec-9-enoylglycerol + Diphosphate in the cytosol. CDP-diacylglycerol synthetase (n-C16:1) (EC 2.7.7.41), encoded by WP_006748224.1.
- CDP-1,2-dihexadec-9-enoylglycerol + Glycerol 3-phosphate => CMP + H+ + Phosphatidylglycerophosphate (dihexadec-9-enoyl, n-C16:1) in the cytosol. Phosphatidylglycerol synthase (n-C16:1) (EC 2.7.8.5), encoded by WP_006746039.1 or WP_006747705.1.
- H2O + Phosphatidylglycerophosphate (dihexadec-9-enoyl, n-C16:1) => Phosphatidylglycerol (dihexadec-9-enoyl, n-C16:1) + Phosphate in the cytosol. Phosphatidylglycerol phosphate phosphatase (n-C16:1) (EC 3.1.3.27), encoded by WP_006747986.1.
- CDP-1,2-dihexadec-9-enoylglycerol + L-Serine => CMP + H+ + Phosphatidylserine (dihexadec-9-enoyl, n-C16:1) in the cytosol. Phosphatidylserine syntase (n-C16:1) (EC 2.7.8.8), encoded by WP_006745871.1.
- H+ + Phosphatidylserine (dihexadec-9-enoyl, n-C16:1) => CO2 + Phosphatidylethanolamine (dihexadec-9enoyl, n-C16:1) in the cytosol. Phosphatidylserine decarboxylase (n-C16:1) (EC 4.1.1.65), encoded by WP_006745872.1 or WP_006748508.1.
- H2O + Hexadecanoyl-phosphate (n-C16:1) => 2 H+ + Hexadecenoate (n-C16:1) + Phosphate in the cytosol. Acylphosphatase (C16:1), encoded by WP_006746034.1.
- H+ + Octadecanoyl-ACP (n-C18:0ACP) + Phosphate => Acyl carrier protein + Octadecanoyl-phosphate (n-C18:0) in the cytosol. Acyl-(acyl carrier protein):phosphate acyltransferase (C18:0), encoded by WP_006747710.1 or (WP_006747506.1 and WP_006747710.1).
- Glycerol 3-phosphate + Octadecanoyl-phosphate (n-C18:0) => 1-octadecanoyl-sn-glycerol 3-phosphate + H+ + Phosphate in the cytosol. Acyl-phosphate:glycerol-3-phosphate acyltransferase (C18:0), encoded by WP_006746784.1.
- 1-octadecanoyl-sn-glycerol 3-phosphate + Octadecanoyl-ACP (n-C18:0ACP) => Acyl carrier protein + 1,2-dioctadecanoyl-sn-glycerol 3-phosphate in the cytosol. 1-octadecanoyl-sn-glycerol 3-phosphate O-acyltransferase (n-C18:0) (EC 2.3.1.51), encoded by WP_006746344.1 or WP_006748042.1.
- CTP + H+ + 1,2-dioctadecanoyl-sn-glycerol 3-phosphate => CDP-1,2-dioctadecanoylglycerol + Diphosphate in the cytosol. CDP-diacylglycerol synthetase (n-C18:0) (EC 2.7.7.41), encoded by WP_006748224.1.
- CDP-1,2-dioctadecanoylglycerol + Glycerol 3-phosphate => CMP + H+ + Phosphatidylglycerophosphate (dioctadecanoyl, n-C18:0) in the cytosol. Phosphatidylglycerol synthase (n-C18:0) (EC 2.7.8.5), encoded by WP_006746039.1 or WP_006747705.1.
- H2O + Phosphatidylglycerophosphate (dioctadecanoyl, n-C18:0) => Phosphatidylglycerol (dioctadecanoyl, n-C18:0) + Phosphate in the cytosol. Phosphatidylglycerol phosphate phosphatase (n-C18:0) (EC 3.1.3.27), encoded by WP_006747986.1.
- CDP-1,2-dioctadecanoylglycerol + L-Serine => CMP + H+ + Phosphatidylserine (dioctadecanoyl, n-C18:0) in the cytosol. Phosphatidylserine syntase (n-C18:0) (EC 2.7.8.8), encoded by WP_006745871.1.
- H+ + Phosphatidylserine (dioctadecanoyl, n-C18:0) => CO2 + Phosphatidylethanolamine (dioctadecanoyl, n-C18:0) in the cytosol. Phosphatidylserine decarboxylase (n-C18:0) (EC 4.1.1.65), encoded by WP_006745872.1 or WP_006748508.1.
- H2O + 1,2-dioctadecanoyl-sn-glycerol 3-phosphate => 1,2-Diacyl-sn-glycerol (dioctadecanoyl, n-C18:0) + Phosphate in the cytosol. Phosphatidate phosphatase (n-C18:0), no gene assigned.
- 1,2-Diacyl-sn-glycerol (dioctadecanoyl, n-C18:0) + ATP => ADP + H+ + 1,2-dioctadecanoyl-sn-glycerol 3-phosphate in the cytosol. Diacylglycerol kinase (n-C18:0), encoded by WP_006748031.1.
- H2O + Octadecanoyl-phosphate (n-C18:0) => 2 H+ + Octadecanoate (n-C18:0) + Phosphate in the cytosol. Acylphosphatase (C18:0), encoded by WP_006746034.1.
- 2-Acyl-sn-glycero-3-phosphoethanolamine (n-C18:0) + ATP + Octadecanoate (n-C18:0) => AMP + Phosphatidylethanolamine (dioctadecanoyl, n-C18:0) + Diphosphate in the cytosol. 2-acyl-glycerophospho-ethanolamine acyltransferase (n-C18:0) (EC 2.3.1.40), encoded by WP_006748051.1.
- H+ + Cis-octadec-11-enoyl-[acyl-carrier protein] (n-C18:1) + Phosphate => Acyl carrier protein + Octadecanoyl-phosphate (n-C18:1) in the cytosol. Acyl-(acyl carrier protein):phosphate acyltransferase (C18:1), encoded by WP_006747710.1 or (WP_006747506.1 and WP_006747710.1).
- Glycerol 3-phosphate + Octadecanoyl-phosphate (n-C18:1) => 1-octadec-11-enoyl-sn-glycerol 3-phosphate + H+ + Phosphate in the cytosol. Acyl-phosphate:glycerol-3-phosphate acyltransferase (C18:1), encoded by WP_006746784.1.
- 1-octadec-11-enoyl-sn-glycerol 3-phosphate + Cis-octadec-11-enoyl-[acyl-carrier protein] (n-C18:1) => Acyl carrier protein + 1,2-dioctadec-11-enoyl-sn-glycerol 3-phosphate in the cytosol. 1-octadec-7-enoyl-sn-glycerol 3-phosphate O-acyltransferase (n-C18:1) (EC 2.3.1.51), encoded by WP_006746344.1 or WP_006748042.1.
- CTP + H+ + 1,2-dioctadec-11-enoyl-sn-glycerol 3-phosphate => CDP-1,2-dioctadec-11-enoylglycerol + Diphosphate in the cytosol. CDP-diacylglycerol synthetase (n-C18:1) (EC 2.7.7.41), encoded by WP_006748224.1.
- CDP-1,2-dioctadec-11-enoylglycerol + Glycerol 3-phosphate => CMP + H+ + Phosphatidylglycerophosphate (dioctadec-11-enoyl, n-C18:1) in the cytosol. Phosphatidylglycerol synthase (n-C18:1) (EC 2.7.8.5), encoded by WP_006746039.1 or WP_006747705.1.
- H2O + Phosphatidylglycerophosphate (dioctadec-11-enoyl, n-C18:1) => Phosphatidylglycerol (dioctadec-11-enoyl, n-C18:1) + Phosphate in the cytosol. Phosphatidylglycerol phosphate phosphatase (n-C18:1) (EC 3.1.3.27), encoded by WP_006747986.1.
- CDP-1,2-dioctadec-11-enoylglycerol + L-Serine => CMP + H+ + Phosphatidylserine (dioctadec-11-enoyl, n-C18:1) in the cytosol. Phosphatidylserine syntase (n-C18:1) (EC 2.7.8.8), encoded by WP_006745871.1.
- H+ + Phosphatidylserine (dioctadec-11-enoyl, n-C18:1) => CO2 + Phosphatidylethanolamine (dioctadec-11-enoyl, n-C18:1) in the cytosol. Phosphatidylserine decarboxylase (n-C18:1) (EC 4.1.1.65), encoded by WP_006745872.1 or WP_006748508.1.
- H2O + Octadecanoyl-phosphate (n-C18:1) => 2 H+ + Octadecenoate (n-C18:1) + Phosphate in the cytosol. Acylphosphatase (C18:1), encoded by WP_006746034.1.
- 1,2-Diacyl-sn-glycerol (ditetradecanoyl, n-C14:0) + ATP => ADP + H+ + 1,2-ditetradecanoyl-sn-glycerol 3-phosphate in the cytosol. Diacylglycerol kinase (n-C14:0), encoded by WP_006748031.1.
- 1,2-Diacyl-sn-glycerol (dihexadecanoyl, n-C16:0) + ATP => ADP + H+ + 1,2-dihexadecanoyl-sn-glycerol 3-phosphate in the cytosol. Diacylglycerol kinase (n-C16:0) (EC 2.7.1.107), encoded by WP_006748031.1.
- 1,2-Diacyl-sn-glycerol (dihexadec-9-enoyl, n-C16:1) + ATP => ADP + H+ + 1,2-dihexadec-9-enoyl-sn-glycerol 3-phosphate in the cytosol. Diacylglycerol kinase (n-C16:1), encoded by WP_006748031.1.
- Glycerophosphoglycerol + H2O => Glycerol + Glycerol 3-phosphate + H+ in the cytosol. Glycerophosphodiester phosphodiesterase (Glycerophosphoglycerol) (EC 3.1.4.46), encoded by WP_006747736.1.
- Glycerol 3-phosphate + NAD+ <=> Dihydroxyacetone phosphate + H+ + NADH in the cytosol. Glycerol-3-phosphate dehydrogenase (NAD) (EC 1.1.1.94), encoded by WP_006747266.1.
- Dihydroxyacetone phosphate + H+ + NADPH => Glycerol 3-phosphate + NADP+ in the cytosol. Glycerol-3-phosphate dehydrogenase (NADP) (EC 1.1.1.94), encoded by WP_006746674.1.
- H2O + Phosphatidylglycerophosphate (didodecanoyl, n-C12:0) => Phosphatidylglycerol (didodecanoyl, n-C12:0) + Phosphate in the periplasm. Phosphatidylglycerol phosphate phosphatase (periplasm, n-C14:0) (EC 3.1.3.27), encoded by WP_006747986.1.
- 2 Phosphatidylglycerol (didodecanoyl, n-C12:0) <=> Cardiolipin (tetradodecanoyl, n-C12:0) + Glycerol in the periplasm. Cardiolipin synthase (periplasmic, n-C12:0), encoded by WP_006745832.1 or WP_006746028.1.
- Cardiolipin (tetradodecanoyl, n-C12:0) + H2O => H+ + 1,2-didodecanoyl-sn-glycerol 3-phosphate + Phosphatidylglycerol (didodecanoyl, n-C12:0) in the periplasm. Cardiolipin hydrolase (periplasm, n-C12:0), no gene assigned.
- H2O + 1,2-didodecanoyl-sn-glycerol 3-phosphate => 1-dodecanoyl-sn-glycerol 3-phosphate + Dodecanoate (n-C12:0) + H+ in the periplasm. Phospholipase A2 (phosphatidate, n-C12:0) (periplasm) (EC 3.1.1.4), no gene assigned.
- 1-dodecanoyl-sn-glycerol 3-phosphate + H2O => Dodecanoate (n-C12:0) + Glycerol 3-phosphate + H+ in the periplasm. Lysophospholipase L1 (2-acylglycerophosphotidate, n-C12:0) (periplasm) (EC 3.1.1.5), encoded by WP_006748208.1.
- 2 Phosphatidylglycerol (ditetradecanoyl, n-C14:0) <=> Cardiolipin (tetratetradecanoyl, n-C14:0) + Glycerol in the periplasm. Cardiolipin synthase (periplasmic, n-C14:0), encoded by WP_006745832.1 or WP_006746028.1.
- Cardiolipin (tetratetradecanoyl, n-C14:0) + H2O => H+ + 1,2-ditetradecanoyl-sn-glycerol 3-phosphate + Phosphatidylglycerol (ditetradecanoyl, n-C14:0) in the periplasm. Cardiolipin hydrolase (periplasm, n-C14:0), no gene assigned.
- H2O + 1,2-ditetradecanoyl-sn-glycerol 3-phosphate => 1,2-Diacyl-sn-glycerol (ditetradecanoyl, n-C14:0) + Phosphate in the periplasm. Phosphatidate phosphatase (periplasmic, n-C14:0), no gene assigned.
- H2O + 1,2-ditetradecanoyl-sn-glycerol 3-phosphate => 1-tetradecanoyl-sn-glycerol 3-phosphate + H+ + Tetradecanoate (n-C14:0) in the periplasm. Phospholipase A2 (phosphatidate, n-C14:0) (periplasm) (EC 3.1.1.4), no gene assigned.
- 1-tetradecanoyl-sn-glycerol 3-phosphate + H2O => Glycerol 3-phosphate + H+ + Tetradecanoate (n-C14:0) in the periplasm. Lysophospholipase L1 (2-acylglycerophosphotidate, n-C14:0) (periplasm) (EC 3.1.1.5), encoded by WP_006748208.1.
- H2O + Phosphatidylglycerol (ditetradecanoyl, n-C14:0) => 2-Acyl-sn-glycero-3-phosphoglycerol (n-C14:0) + H+ + Tetradecanoate (n-C14:0) in the periplasm. Phospholipase A1 (phosphatidylglycerol, n-C14:0) (periplasm), no gene assigned.
- 2 Phosphatidylglycerol (ditetradec-7-enoyl, n-C14:1) <=> Cardiolipin (tetratetradec-7-enoyl, n-C14:1) + Glycerol in the periplasm. Cardiolipin synthase (periplasmic, n-C14:1), encoded by WP_006745832.1 or WP_006746028.1.
- Cardiolipin (tetratetradec-7-enoyl, n-C14:1) + H2O => H+ + 1,2-ditetradec-7-enoyl-sn-glycerol 3-phosphate + Phosphatidylglycerol (ditetradec-7-enoyl, n-C14:1) in the periplasm. Cardiolipin hydrolase (periplasm, n-C14:1), no gene assigned.
- H2O + 1,2-ditetradec-7-enoyl-sn-glycerol 3-phosphate => 1-tetradec-7-enoyl-sn-glycerol 3-phosphate + H+ + Tetradecenoate (n-C14:1) in the periplasm. Phospholipase A2 (phosphatidate, n-C14:1) (periplasm) (EC 3.1.1.4), no gene assigned.
- 1-tetradec-7-enoyl-sn-glycerol 3-phosphate + H2O => Glycerol 3-phosphate + H+ + Tetradecenoate (n-C14:1) in the periplasm. Lysophospholipase L1 (2-acylglycerophosphotidate, n-C14:1) (periplasm) (EC 3.1.1.5), encoded by WP_006748208.1.
- H2O + Phosphatidylglycerol (ditetradec-7-enoyl, n-C14:1) => 2-Acyl-sn-glycero-3-phosphoglycerol (n-C14:1) + H+ + Tetradecenoate (n-C14:1) in the periplasm. Phospholipase A1 (phosphatidylglycerol, n-C14:1) (periplasm), no gene assigned.
- 2 Phosphatidylglycerol (dihexadecanoyl, n-C16:0) <=> Cardiolipin (tetrahexadecanoyl, n-C16:0) + Glycerol in the periplasm. Cardiolipin synthase (periplasmic, n-C16:0), encoded by WP_006745832.1 or WP_006746028.1.
- Cardiolipin (tetrahexadecanoyl, n-C16:0) + H2O => H+ + 1,2-dihexadecanoyl-sn-glycerol 3-phosphate + Phosphatidylglycerol (dihexadecanoyl, n-C16:0) in the periplasm. Cardiolipin hydrolase (periplasm, n-C16:0), no gene assigned.
- H2O + 1,2-dihexadecanoyl-sn-glycerol 3-phosphate => 1-hexadecanoyl-sn-glycerol 3-phosphate + H+ + Hexadecanoate (n-C16:0) in the periplasm. Phospholipase A2 (phosphatidate, n-C16:0) (periplasm) (EC 3.1.1.4), no gene assigned.
- 1-hexadecanoyl-sn-glycerol 3-phosphate + H2O => Glycerol 3-phosphate + H+ + Hexadecanoate (n-C16:0) in the periplasm. Lysophospholipase L1 (2-acylglycerophosphotidate, n-C16:0) (periplasm) (EC 3.1.1.5), encoded by WP_006748208.1.
- 2 Phosphatidylglycerol (dihexadec-9-enoyl, n-C16:1) <=> Cardiolipin (tetrahexadec-9-enoyl, n-C16:1) + Glycerol in the periplasm. Cardiolipin synthase (periplasmic, n-C16:1), encoded by WP_006745832.1 or WP_006746028.1.
- Cardiolipin (tetrahexadec-9-enoyl, n-C16:1) + H2O => H+ + 1,2-dihexadec-9-enoyl-sn-glycerol 3-phosphate + Phosphatidylglycerol (dihexadec-9-enoyl, n-C16:1) in the periplasm. Cardiolipin hydrolase (periplasm, n-C16:1), no gene assigned.
- H2O + 1,2-dihexadec-9-enoyl-sn-glycerol 3-phosphate => 1,2-Diacyl-sn-glycerol (dihexadec-9-enoyl, n-C16:1) + Phosphate in the periplasm. Phosphatidate phosphatase (periplasmic, n-C16:1), no gene assigned.
- H2O + 1,2-dihexadec-9-enoyl-sn-glycerol 3-phosphate => 1-hexadec-9-enoyl-sn-glycerol 3-phosphate + H+ + Hexadecenoate (n-C16:1) in the periplasm. Phospholipase A2 (phosphatidate, n-C16:1) (periplasm), no gene assigned.
- 1-hexadec-9-enoyl-sn-glycerol 3-phosphate + H2O => Glycerol 3-phosphate + H+ + Hexadecenoate (n-C16:1) in the periplasm. Lysophospholipase L1 (2-acylglycerophosphotidate, n-C16:1) (periplasm), encoded by WP_006748208.1.
- 2 Phosphatidylglycerol (dioctadecanoyl, n-C18:0) <=> Cardiolipin (tetraoctadecanoyl, n-C18:0) + Glycerol in the periplasm. Cardiolipin synthase (periplasmic, n-C18:0), encoded by WP_006745832.1 or WP_006746028.1.
- Cardiolipin (tetraoctadecanoyl, n-C18:0) + H2O => H+ + 1,2-dioctadecanoyl-sn-glycerol 3-phosphate + Phosphatidylglycerol (dioctadecanoyl, n-C18:0) in the periplasm. Cardiolipin hydrolase (periplasm, n-C18:0), no gene assigned.
- H2O + 1,2-dioctadecanoyl-sn-glycerol 3-phosphate => 1-octadecanoyl-sn-glycerol 3-phosphate + H+ + Octadecanoate (n-C18:0) in the periplasm. Phospholipase A2 (phosphatidate, n-C18:0) (periplasm) (EC 3.1.1.4), no gene assigned.
- 1-octadecanoyl-sn-glycerol 3-phosphate + H2O => Glycerol 3-phosphate + H+ + Octadecanoate (n-C18:0) in the periplasm. Lysophospholipase L1 (2-acylglycerophosphotidate, n-C18:0) (periplasm) (EC 3.1.1.5), encoded by WP_006748208.1.
- H2O + Phosphatidylglycerol (dioctadecanoyl, n-C18:0) => 1-Acyl-sn-glycero-3-phosphoglycerol (n-C18:0) + H+ + Octadecanoate (n-C18:0) in the periplasm. Phospholipase A2 (phosphatidylglycerol, n-C18:0) (periplasm), no gene assigned.
- 1-Acyl-sn-glycero-3-phosphoglycerol (n-C18:0) + H2O => Glycerophosphoglycerol + H+ + Octadecanoate (n-C18:0) in the periplasm. Lysophospholipase L1 (2-acylglycerophosphoglycerol, n-C18:0) (periplasm), encoded by WP_006748208.1.
- 2 Phosphatidylglycerol (dioctadec-11-enoyl, n-C18:1) <=> Cardiolipin (tetraoctadec-11-enoyl, n-C18:1) + Glycerol in the periplasm. Cardiolipin synthase (periplasmic, n-C18:1), encoded by WP_006745832.1 or WP_006746028.1.
- Cardiolipin (tetraoctadec-11-enoyl, n-C18:1) + H2O => H+ + 1,2-dioctadec-11-enoyl-sn-glycerol 3-phosphate + Phosphatidylglycerol (dioctadec-11-enoyl, n-C18:1) in the periplasm. Cardiolipin hydrolase (periplasm, n-C18:1), no gene assigned.
- H2O + 1,2-dioctadec-11-enoyl-sn-glycerol 3-phosphate => 1-octadec-11-enoyl-sn-glycerol 3-phosphate + H+ + Octadecenoate (n-C18:1) in the periplasm. Phospholipase A2 (phosphatidate, n-C18:1) (periplasm), no gene assigned.
- 1-octadec-11-enoyl-sn-glycerol 3-phosphate + H2O => Glycerol 3-phosphate + H+ + Octadecenoate (n-C18:1) in the periplasm. Lysophospholipase L1 (2-acylglycerophosphotidate, n-C18:1) (periplasm), encoded by WP_006748208.1.
- H2O + Phosphatidylglycerophosphate (ditetradecanoyl, n-C14:0) => Phosphatidylglycerol (ditetradecanoyl, n-C14:0) + Phosphate in the periplasm. Phosphatidylglycerol phosphate phosphatase (periplasm, n-C14:0), no gene assigned.
- H2O + Phosphatidylglycerophosphate (ditetradec-7-enoyl, n-C14:1) => Phosphatidylglycerol (ditetradec-7-enoyl, n-C14:1) + Phosphate in the periplasm. Phosphatidylglycerol phosphate phosphatase (periplasm, n-C14:1), no gene assigned.
- H2O + Phosphatidylglycerophosphate (dihexadecanoyl, n-C16:0) => Phosphatidylglycerol (dihexadecanoyl, n-C16:0) + Phosphate in the periplasm. Phosphatidylglycerol phosphate phosphatase (periplasm, n-C16:0) (EC 3.1.3.27), encoded by WP_006747986.1.
- H2O + Phosphatidylglycerophosphate (dihexadec-9-enoyl, n-C16:1) => Phosphatidylglycerol (dihexadec-9-enoyl, n-C16:1) + Phosphate in the periplasm. Phosphatidylglycerol phosphate phosphatase (periplasm, n-C16:1) (EC 3.1.3.27), encoded by WP_006747986.1.
- H2O + Phosphatidylglycerophosphate (dioctadecanoyl, n-C18:0) => Phosphatidylglycerol (dioctadecanoyl, n-C18:0) + Phosphate in the periplasm. Phosphatidylglycerol phosphate phosphatase (periplasm, n-C18:0) (EC 3.1.3.27), encoded by WP_006747986.1.
- H2O + Phosphatidylglycerophosphate (dioctadec-11-enoyl, n-C18:1) => Phosphatidylglycerol (dioctadec-11-enoyl, n-C18:1) + Phosphate in the periplasm. Phosphatidylglycerol phosphate phosphatase (periplasm, n-C18:1) (EC 3.1.3.27), encoded by WP_006747986.1.
- H2O + Phosphatidylethanolamine (ditetradecanoyl, n-C14:0) => 2-Acyl-sn-glycero-3-phosphoethanolamine (n-C14:0) + H+ + Tetradecanoate (n-C14:0) in the periplasm. Phospholipase A1 (phosphatidylethanolamine, n-C14:0) (periplasm), no gene assigned.
- H2O + Phosphatidylethanolamine (didodecanoyl, n-C12:0) => 1-Acyl-sn-glycero-3-phosphoethanolamine (n-C12:0) + Dodecanoate (n-C12:0) + H+ in the periplasm. Phospholipase A2 (phosphatidylethanolamine, n-C12:0) (periplasm), no gene assigned.
- 1-Acyl-sn-glycero-3-phosphoethanolamine (n-C12:0) + H2O => Dodecanoate (n-C12:0) + Sn-Glycero-3-phosphoethanolamine + H+ in the periplasm. Lysophospholipase L1 (2-acylglycerophosphoethanolamine, n-C12:0) (periplasm), encoded by WP_006748208.1.
- H2O + Phosphatidylethanolamine (ditetradec-7-enoyl, n-C14:1) => 1-Acyl-sn-glycero-3-phosphoethanolamine (n-C14:1) + H+ + Tetradecenoate (n-C14:1) in the periplasm. Phospholipase A2 (phosphatidylethanolamine, n-C14:1) (periplasm), no gene assigned.
- 1-Acyl-sn-glycero-3-phosphoethanolamine (n-C14:1) + H2O => Sn-Glycero-3-phosphoethanolamine + H+ + Tetradecenoate (n-C14:1) in the periplasm. Lysophospholipase L1 (2-acylglycerophosphoethanolamine, n-C14:1) (periplasm), encoded by WP_006748208.1.
- H2O + Phosphatidylethanolamine (dihexadecanoyl, n-C16:0) => 1-Acyl-sn-glycero-3-phosphoethanolamine (n-C16:0) + H+ + Hexadecanoate (n-C16:0) in the periplasm. Phospholipase A2 (phosphatidylethanolamine, n-C16:0) (periplasm), no gene assigned.
- 1-Acyl-sn-glycero-3-phosphoethanolamine (n-C16:0) + H2O => Sn-Glycero-3-phosphoethanolamine + H+ + Hexadecanoate (n-C16:0) in the periplasm. Lysophospholipase L1 (2-acylglycerophosphoethanolamine, n-C16:0) (periplasm), encoded by WP_006748208.1.
- H2O + Phosphatidylethanolamine (dihexadec-9enoyl, n-C16:1) => 1-Acyl-sn-glycero-3-phosphoethanolamine (n-C16:1) + H+ + Hexadecenoate (n-C16:1) in the periplasm. Phospholipase A2 (phosphatidylethanolamine, n-C16:1) (periplasm), no gene assigned.
- 1-Acyl-sn-glycero-3-phosphoethanolamine (n-C16:1) + H2O => Sn-Glycero-3-phosphoethanolamine + H+ + Hexadecenoate (n-C16:1) in the periplasm. Lysophospholipase L1 (2-acylglycerophosphoethanolamine, n-C16:1) (periplasm), encoded by WP_006748208.1.
- H2O + Phosphatidylethanolamine (dioctadecanoyl, n-C18:0) => 1-Acyl-sn-glycero-3-phosphoethanolamine (n-C18:0) + H+ + Octadecanoate (n-C18:0) in the periplasm. Phospholipase A2 (phosphatidylethanolamine, n-C18:0) (periplasm), no gene assigned.
- 1-Acyl-sn-glycero-3-phosphoethanolamine (n-C18:0) + H2O => Sn-Glycero-3-phosphoethanolamine + H+ + Octadecanoate (n-C18:0) in the periplasm. Lysophospholipase L1 (2-acylglycerophosphoethanolamine, n-C18:0) (periplasm), encoded by WP_006748208.1.
- H2O + Phosphatidylethanolamine (dioctadec-11-enoyl, n-C18:1) => 1-Acyl-sn-glycero-3-phosphoethanolamine (n-C18:1) + H+ + Octadecenoate (n-C18:1) in the periplasm. Phospholipase A2 (phosphatidylethanolamine, n-C18:1) (periplasm), no gene assigned.
- 1-Acyl-sn-glycero-3-phosphoethanolamine (n-C18:1) + H2O => Sn-Glycero-3-phosphoethanolamine + H+ + Octadecenoate (n-C18:1) in the periplasm. Lysophospholipase L1 (2-acylglycerophosphoethanolamine, n-C18:1) (periplasm), encoded by WP_006748208.1.
- 5 H+ + 3 NADH + Sulfite => 3 H2O + Hydrogen sulfide + 3 NAD+ in the cytosol. Sulfite reductase, no gene assigned.

Subsystem: Glycerophospholipid metabolism